# Galactose metabolism - Neisseria animalis
KEGG pathway naq00052
Organism: Neisseria animalis (Prokaryotes > Bacteria > Betaproteobacteria > Neisseria)
The steps and any description are KEGG's general ones. This genome's genes are matched to them by orthology.
Class: Metabolism > Carbohydrate metabolism

Reactions:
UDP-alpha-D-galactose <=> UDP-glucose. UDP-glucose <=> UDP-alpha-D-galactose (R00291, EC 5.1.3.2). Catalysed by UDP-glucose 4-epimerase: galE (D0T90_08355).
alpha-D-Glucose <=> alpha-D-Glucose 6-phosphate. ATP + alpha-D-Glucose <=> ADP + alpha-D-Glucose 6-phosphate (R01786, EC 2.7.1.2). Catalysed by glucokinase: D0T90_07310.
D-Glucose 1-phosphate <=> UDP-glucose. UTP + D-Glucose 1-phosphate <=> Diphosphate + UDP-glucose (R00289, EC 2.7.7.9). Catalysed by UTP--glucose-1-phosphate uridylyltransferase: galU (D0T90_02140).
D-Glucose 1-phosphate <=> alpha-D-Glucose 6-phosphate (R00959, EC 5.4.2.2). Catalysed by phosphomannomutase / phosphoglucomutase: D0T90_10280.
